MapMan bin: Protein homeostasis > ubiquitin-proteasome system > ubiquitin-fold protein conjugation > SUMO conjugation (sumoylation) > SUMO E3 ligase activities > E3 ligase (HPY2/NSE2)
Species: Physcomitrium patens
Database: MapMan bin assignment (MapMan store resource 542)
Identifier: 19.2.2.2.4.2
Parent bin: Protein homeostasis > ubiquitin-proteasome system > ubiquitin-fold protein conjugation > SUMO conjugation (sumoylation) > SUMO E3 ligase activities

Genes assigned to this bin (4):
- pp3c20_12000v3.1
- pp3c22_18560v3.1
- pp3c23_10880v3.1
- pp3c23_16570v3.1
